Organism: Brassica oleracea
Source: MapMan bin assignment (PLAZA 5.0)

Factor (3):
BolC3t19677H, BolC5t31333H, BolC3t15689H

Factor (2):
BolC3t16501H, BolC5t34730H

Factor (1):
BolC3t12848H

MapMan bin: Protein biosynthesis > ribosome biogenesis > small ribosomal subunit (SSU) > SSU processome > pre-40S ribosomal subunit nuclear assembly > UtpA module
Identifier: 17.1.3.2.1.2
Parent bin: Protein biosynthesis > ribosome biogenesis > small ribosomal subunit (SSU) > SSU processome > pre-40S ribosomal subunit nuclear assembly
Child terms with annotated genes: Protein biosynthesis > ribosome biogenesis > small ribosomal subunit (SSU) > SSU processome > pre-40S ribosomal subunit nuclear assembly > UtpA module > assembly factor (UTP4/PCN) (3); Protein biosynthesis > ribosome biogenesis > small ribosomal subunit (SSU) > SSU processome > pre-40S ribosomal subunit nuclear assembly > UtpA module > assembly factor (UTP10) (2); Protein biosynthesis > ribosome biogenesis > small ribosomal subunit (SSU) > SSU processome > pre-40S ribosomal subunit nuclear assembly > UtpA module > assembly factor (SWA1) (1)
